EMBL GEMs Roseivivax roseus DSM 23042: Nucleotide Salvage Pathway
Organism: Roseivivax roseus DSM 23042
89 reactions and 52 genes.
The model file names no subsystems; reactions are grouped by the subsystem or pathway that their identifiers have in BiGG, VMH, KEGG or MetaCyc, so a group may be only a fragment of its pathway.

- 2',3'-Cyclic UMP + H2O => 3'-UMP + H+ in the periplasm. 2',3'-cyclic-nucleotide phosphodiesterase (UMP) (periplasm) (EC 3.1.4.16), encoded by WP_092688487.1.
- 3'-UMP + H2O => Phosphate + Uridine in the periplasm. 3'-nucleotidase (UMP) (periplasm) (EC 3.1.3.6), encoded by WP_092688487.1.
- 2',3'-Cyclic CMP + H2O => 3'-cmp + H+ in the periplasm. 2',3'-cyclic-nucleotide phosphodiesterase (CMP) (periplasm) (EC 3.1.4.16), encoded by WP_092688487.1.
- 3'-cmp + H2O => Cytidine + Phosphate in the periplasm. 3'-nucleotidase (CMP) (periplasm) (EC 3.1.3.6), encoded by WP_092688487.1.
- 2',3'-Cyclic AMP + H2O => 3'-AMP + H+ in the periplasm. 2',3'-cyclic-nucleotide phosphodiesterase (AMP) (periplasm) (EC 3.1.4.16), encoded by WP_092688487.1.
- 3'-AMP + H2O => Adenosine + Phosphate in the periplasm. 3'-nucleotidase (AMP) (periplasm) (EC 3.1.3.6), encoded by WP_092688487.1.
- 2',3'-Cyclic GMP + H2O => 3'-GMP + H+ in the periplasm. 2',3'-cyclic-nucleotide phosphodiesterase (GMP) (periplasm) (EC 3.1.4.16), encoded by WP_092688487.1.
- 3'-GMP + H2O => Guanosine + Phosphate in the periplasm. 3'-nucleotidase (GMP) (periplasm) (EC 3.1.3.6), encoded by WP_092688487.1.
- AMP + ATP <=> 2 ADP in the cytosol. Adenylate kinase (EC 2.7.4.3), encoded by WP_092696328.1.
- AMP + GTP <=> ADP + GDP in the cytosol. Adentylate kinase (GTP) (EC 2.7.4.4), encoded by WP_092696328.1.
- AMP + H2O => Adenine + Alpha-D-Ribose 5-phosphate in the cytosol. AMP nucleosidase (EC 3.2.2.4), encoded by WP_092693449.1.
- Adenine + H+ + H2O => Hypoxanthine + Ammonium in the cytosol. Adenine deaminase (EC 3.5.4.2), encoded by WP_092687753.1.
- H2O + Hypoxanthine + NAD+ => H+ + NADH + Xanthine in the cytosol. Hypoxanthine dehydrogenase (EC 1.17.1.4), encoded by WP_092693966.1 or (WP_092689746.1 and WP_092689748.1).
- Phosphate + Xanthosine <=> Alpha-D-Ribose 1-phosphate + Xanthine in the cytosol. Purine-nucleoside phosphorylase (Xanthosine) (EC 2.4.2.1), encoded by WP_092689945.1.
- Adenosine + Phosphate <=> Adenine + Alpha-D-Ribose 1-phosphate in the cytosol. Purine-nucleoside phosphorylase (Adenosine) (EC 2.4.2.1), encoded by WP_092689945.1.
- Adenine + 5-Phospho-alpha-D-ribose 1-diphosphate => AMP + Diphosphate in the cytosol. Adenine phosphoribosyltransferase (EC 2.4.2.8), encoded by WP_092693652.1.
- Deoxyadenosine + Phosphate <=> 2-Deoxy-D-ribose 1-phosphate + Adenine in the cytosol. Purine-nucleoside phosphorylase (Deoxyadenosine) (EC 2.4.2.1), encoded by WP_092689945.1.
- Deoxyuridine + Phosphate <=> 2-Deoxy-D-ribose 1-phosphate + Uracil in the cytosol. Deoxyuridine phosphorylase (EC 2.4.2.4), encoded by WP_092689945.1 or WP_092693514.1.
- Deoxyguanosine + Phosphate <=> 2-Deoxy-D-ribose 1-phosphate + Guanine in the cytosol. Purine-nucleoside phosphorylase (Deoxyguanosine) (EC 2.4.2.4), encoded by WP_092689945.1.
- Deoxyinosine + Phosphate <=> 2-Deoxy-D-ribose 1-phosphate + Hypoxanthine in the cytosol. Purine-nucleoside phosphorylase (Deoxyinosine) (EC 2.4.2.4), encoded by WP_092689945.1.
- Phosphate + Thymidine <=> 2-Deoxy-D-ribose 1-phosphate + Thymine in the cytosol. Thymidine phosphorylase (EC 2.4.2.4), encoded by WP_092693514.1.
- Hypoxanthine + 5-Phospho-alpha-D-ribose 1-diphosphate => IMP + Diphosphate in the cytosol. Hypoxanthine phosphoribosyltransferase (Hypoxanthine) (EC 2.4.2.8), encoded by WP_092686674.1 or WP_092694079.1.
- Inosine + Phosphate <=> Hypoxanthine + Alpha-D-Ribose 1-phosphate in the cytosol. Purine-nucleoside phosphorylase (Inosine) (EC 2.4.2.15), encoded by WP_092689945.1.
- Guanosine + Phosphate <=> Guanine + Alpha-D-Ribose 1-phosphate in the cytosol. Purine-nucleoside phosphorylase (Guanosine) (EC 2.4.2.15), encoded by WP_092689945.1.
- Guanine + H+ + H2O => Ammonium + Xanthine in the cytosol. Guanine deaminase (EC 3.5.4.3), encoded by WP_092694756.1 or WP_092695669.1.
- H2O + NAD+ + Xanthine => H+ + NADH + Urate in the cytosol. Xanthine dehydrogenase (EC 1.17.1.4), encoded by WP_092693966.1 or (WP_092689746.1 and WP_092689748.1).
- 5-Phospho-alpha-D-ribose 1-diphosphate + Xanthine => Diphosphate + Xanthosine 5'-phosphate in the cytosol. Xanthine phosphoribosyltransferase (EC 2.4.2.8), encoded by WP_092694079.1.
- H2O + Xanthosine 5'-phosphate => Phosphate + Xanthosine in the cytosol. 5'-nucleotidase (XMP) (EC 3.1.3.5), encoded by WP_092688487.1.
- H2O + Xanthosine => D-Ribose + Xanthine in the cytosol. Xanthosine hydrolase (EC 3.2.2.1), encoded by WP_092691374.1.
- Guanine + 5-Phospho-alpha-D-ribose 1-diphosphate => GMP + Diphosphate in the cytosol. Guanine phosphoribosyltransferase (EC 2.4.2.8), encoded by WP_092686674.1 or WP_092693652.1 or WP_092694079.1.
- ATP + GMP <=> ADP + GDP in the cytosol. Guanylate kinase (GMP:ATP) (EC 2.7.4.8), encoded by WP_092686627.1.
- GMP + H2O => Guanosine + Phosphate in the cytosol. 5'-nucleotidase (GMP) (EC 3.1.3.5), encoded by WP_092688487.1.
- ATP + Guanosine => ADP + GMP + H+ in the cytosol. Guanosine kinase (EC 2.7.1.73), encoded by WP_092696090.1.
- 5-Phospho-alpha-D-ribose 1-diphosphate + Uracil => Diphosphate + UMP in the cytosol. Uracil phosphoribosyltransferase (EC 2.4.2.9), encoded by WP_092694596.1.
- H2O + UMP => Phosphate + Uridine in the cytosol. 5'-nucleotidase (UMP) (EC 3.1.3.5), encoded by WP_092688487.1 or WP_092688514.1 or WP_092695501.1.
- ATP + UMP <=> ADP + UDP in the cytosol. UMP kinase (EC 2.7.4.4), encoded by WP_092686897.1 or WP_092692293.1.
- ATP + H+ + H2O => ITP + Ammonium in the cytosol. ATP amine hydrolysis (spontaneous) (EC 3.5.4.18), spontaneous (no gene).
- AMP + ITP <=> ADP + IDP in the cytosol. Adentylate kinase (ITP), encoded by WP_092696328.1.
- H2O + ITP => H+ + IMP + Diphosphate in the cytosol. Nucleoside triphosphate pyrophosphorylase (itp) (EC 3.6.1.8), encoded by WP_092693201.1.
- Cytosine + H+ + H2O => Ammonium + Uracil in the cytosol. Cytosine deaminase (EC 3.5.4.1), encoded by WP_092694274.1 or WP_092694729.1 or WP_092695665.1.
- ATP + CMP <=> ADP + CDP in the cytosol. Cytidylate kinase (CMP) (EC 2.7.4.25), encoded by WP_092692293.1.
- ATP + CDP <=> ADP + CTP in the cytosol. Nucleoside-diphosphate kinase (ATP:CDP) (EC 2.7.4.6), encoded by WP_092691620.1.
- CTP + H2O => CMP + H+ + Diphosphate in the cytosol. Nucleoside triphosphate pyrophosphorylase (ctp) (EC 3.6.1.8), encoded by WP_092687126.1 or WP_092693316.1.
- CDP + Reduced thioredoxin => DCDP + H2O + Oxidized thioredoxin in the cytosol. Ribonucleoside-diphosphate reductase (CDP) (EC 1.17.4.1), encoded by WP_092686594.1 or WP_092689688.1 or WP_092693160.1 or WP_092694091.1.
- ATP + DCMP <=> ADP + DCDP in the cytosol. Cytidylate kinase (dCMP) (EC 2.7.4.25), encoded by WP_092692293.1.
- ATP + DCDP <=> ADP + DCTP in the cytosol. Nucleoside-diphosphate kinase (ATP:dCDP) (EC 2.7.4.6), encoded by WP_092691620.1.
- DCTP + H2O => DCMP + H+ + Diphosphate in the cytosol. Nucleoside triphosphate pyrophosphorylase (dctp) (EC 3.6.1.65), encoded by WP_092687126.1 or WP_092693316.1.
- DCMP + H2O => Deoxycytidine + Phosphate in the cytosol. 5'-nucleotidase (dCMP) (EC 3.1.3.89), encoded by WP_092688487.1.
- Deoxycytidine + H+ + H2O => Deoxyuridine + Ammonium in the cytosol. Deoxycytidine deaminase (EC 3.5.4.5), encoded by WP_092693511.1.
- ATP + Deoxyuridine => ADP + DUMP + H+ in the cytosol. Deoxyuridine kinase (ATP:Deoxyuridine) (EC 2.7.1.21), encoded by WP_092689155.1.
- DUMP + H2O => Deoxyuridine + Phosphate in the cytosol. 5'-nucleotidase (dUMP) (EC 3.1.3.89), encoded by WP_092688487.1 or WP_092688514.1.
- ATP + DUMP <=> ADP + DUDP in the cytosol. Uridylate kinase (dUMP) (EC 2.7.4.9), encoded by WP_092686897.1 or WP_092692293.1.
- ATP + DUDP <=> ADP + DUTP in the cytosol. Nucleoside-diphosphate kinase (ATP:dUDP) (EC 2.7.4.6), encoded by WP_092691620.1.
- DUTP + H2O => DUMP + H+ + Diphosphate in the cytosol. DUTP diphosphatase (EC 3.6.1.23), encoded by WP_092689833.1.
- 2 GTP => 2 Diphosphate + Cyclic diguanosine monophosphate in the cytosol. Diguanylate cyclase, encoded by WP_092686699.1 or WP_092688619.1 or WP_092690551.1 or WP_092693705.1 or WP_092694591.1 or WP_092694593.1 or WP_092695695.1 or WP_092695956.1 or WP_092696034.1 or WP_092696040.1.
- GTP + H+ + H2O => Ammonium + XTP in the cytosol. GTP amine hydrolysis (spontaneous), spontaneous (no gene).
- H2O + XTP => H+ + Diphosphate + Xanthosine 5'-phosphate in the cytosol. Nucleoside triphosphate pyrophosphorylase (xtp) (EC 3.6.1.66), encoded by WP_092693201.1.
- H2O + 5-Phosphoguanylyl(3->5)guanosine => 2 GMP + H+ in the cytosol. Linear diguanylate phosphodiesterase, no gene assigned.
- ATP + GDP <=> ADP + GTP in the cytosol. Nucleoside-diphosphate kinase (ATP:GDP) (EC 2.7.4.6), encoded by WP_092691620.1.
- ATP + UDP <=> ADP + UTP in the cytosol. Nucleoside-diphosphate kinase (ATP:UDP) (EC 2.7.4.6), encoded by WP_092691620.1.
- H2O + UTP => H+ + Diphosphate + UMP in the cytosol. Nucleoside triphosphate pyrophosphorylase (utp) (EC 3.6.1.8), encoded by WP_092687126.1.
- ATP + H+ + Nicotinate D-ribonucleotide <=> Deamino-NAD+ + Diphosphate in the cytosol. Nicotinate-nucleotide adenylyltransferase (EC 2.7.7.18), encoded by WP_092688881.1.
- CMP + H2O => Cytidine + Phosphate in the cytosol. 5'-nucleotidase (CMP) (EC 3.1.3.91), encoded by WP_092688487.1 or WP_092695501.1.
- Cytidine + H+ + H2O => Ammonium + Uridine in the cytosol. Cytidine deaminase (EC 3.5.4.5), encoded by WP_092693511.1.
- AMP + H2O => Adenosine + Phosphate in the cytosol. 5'-nucleotidase (AMP) (EC 3.1.3.5), encoded by WP_092688487.1.
- Adenosine + H+ + H2O => Inosine + Ammonium in the cytosol. Adenosine deaminase (EC 3.5.4.4), encoded by WP_092693519.1.
- H2O + Inosine => Hypoxanthine + D-Ribose in the cytosol. Inosine hydrolase (EC 3.2.2.8), encoded by WP_092691374.1.
- ATP + Inosine => ADP + H+ + IMP in the cytosol. Insosine kinase (EC 2.7.1.73), encoded by WP_092696090.1.
- Adenosine + ATP => ADP + AMP + H+ in the cytosol. Adenosine kinase (EC 2.7.1.74), encoded by WP_092696090.1 or WP_092696328.1.
- GTP + H2O => GMP + H+ + Diphosphate in the cytosol. Nucleoside triphosphate pyrophosphorylase (gtp) (EC 3.6.1.8), encoded by WP_092687126.1 or WP_092693316.1 or WP_092695270.1.
- ATP + H2O => AMP + H+ + Diphosphate in the cytosol. Nucleoside triphosphate pyrophosphorylase (atp) (EC 3.6.1.8), encoded by WP_092687126.1.
- ADP + Reduced thioredoxin => DADP + H2O + Oxidized thioredoxin in the cytosol. Ribonucleoside-diphosphate reductase (ADP) (EC 1.17.4.1), encoded by WP_092686594.1 or WP_092689688.1 or WP_092693160.1 or WP_092694091.1.
- ATP + DAMP <=> ADP + DADP in the cytosol. Deoxyadenylate kinase (EC 2.7.4.3), encoded by WP_092693252.1 or WP_092696328.1.
- ATP + DADP <=> ADP + DATP in the cytosol. Nucleoside-diphosphate kinase (ATP:dADP) (EC 2.7.4.6), encoded by WP_092691620.1.
- DATP + H2O => DAMP + H+ + Diphosphate in the cytosol. Nucleoside triphosphate pyrophosphorylase (datp) (EC 3.6.1.19), encoded by WP_092687126.1.
- DAMP + H2O => Deoxyadenosine + Phosphate in the cytosol. 5'-nucleotidase (dAMP) (EC 3.1.3.89), encoded by WP_092688487.1.
- Deoxyadenosine + H+ + H2O => Deoxyinosine + Ammonium in the cytosol. Deoxyadenosine deaminase (EC 3.5.4.4), encoded by WP_092693519.1.
- GDP + Reduced thioredoxin => DGDP + H2O + Oxidized thioredoxin in the cytosol. Ribonucleoside-diphosphate reductase (GDP) (EC 1.17.4.1), encoded by WP_092686594.1 or WP_092689688.1 or WP_092693160.1 or WP_092694091.1.
- ATP + DGMP <=> ADP + DGDP in the cytosol. Deoxyguanylate kinase (dGMP:ATP) (EC 2.7.4.8), encoded by WP_092686627.1.
- ATP + DGDP <=> ADP + DGTP in the cytosol. Nucleoside-diphosphate kinase (ATP:dGDP) (EC 2.7.4.6), encoded by WP_092691620.1.
- DGTP + H2O => DGMP + H+ + Diphosphate in the cytosol. Nucleoside triphosphate pyrophosphorylase (dgtp) (EC 3.6.1.19), encoded by WP_092687126.1 or WP_092693316.1 or WP_092695270.1.
- DGMP + H2O => Deoxyguanosine + Phosphate in the cytosol. 5'-nucleotidase (dGMP) (EC 3.1.3.89), encoded by WP_092688487.1.
- DGTP + H2O => Deoxyguanosine + Inorganic triphosphate in the cytosol. Nucleoside triphosphate tripolyhydrolase (EC 3.1.5.1), encoded by WP_092691796.1.
- Reduced thioredoxin + UDP => DUDP + H2O + Oxidized thioredoxin in the cytosol. Ribonucleoside-diphosphate reductase (UDP) (EC 1.17.4.1), encoded by WP_092686594.1 or WP_092689688.1 or WP_092693160.1 or WP_092694091.1.
- ATP + DTMP <=> ADP + DTDP in the cytosol. DTMP kinase (EC 2.7.4.9), encoded by WP_092695535.1.
- ATP + DTDP <=> ADP + DTTP in the cytosol. Nucleoside-diphosphate kinase (ATP:dTDP) (EC 2.7.4.6), encoded by WP_092691620.1.
- DTTP + H2O => DTMP + H+ + Diphosphate in the cytosol. Nucleoside triphosphate pyrophosphorylase (dttp) (EC 3.6.1.19), encoded by WP_092687126.1.
- DTMP + H2O => Phosphate + Thymidine in the cytosol. 5'-nucleotidase (dTMP) (EC 3.1.3.89), encoded by WP_092688487.1 or WP_092688514.1.
- ATP + Thymidine => ADP + DTMP + H+ in the cytosol. Thymidine kinase (ATP:thymidine) (EC 2.7.1.21), encoded by WP_092689155.1.